MapMan bin: RNA biosynthesis > transcriptional regulation > NF-Y transcription factor complex > component NF-YA
Species: Brassica rapa
Database: MapMan bin assignment (PLAZA 5.0)
Identifier: 15.5.49.1
Parent bin: RNA biosynthesis > transcriptional regulation > NF-Y transcription factor complex

Genes assigned to this bin (17):
- BraA08t32168Z
- BraA05t21667Z
- BraA10t45029Z
- BraA03t09905Z
- BraA05t20036Z
- BraA03t13350Z
- BraA02t05134Z
- BraA10t44594Z
- BraA05t20664Z
- BraA09t39120Z
- BraA09t41400Z
- BraA07t30645Z
- BraA01t04487Z
- BraA06t23265Z
- BraA03t12602Z
- BraA01t04000Z
- BraA02t06869Z
